Organism: Marinilactibacillus piezotolerans. Proteins placed by automatic annotation (unreviewed entries).

Member: beta-ketoacyl-[acyl-carrier-protein] synthase III (EC 2.3.1.180); branched-chain beta-ketoacyl-[acyl-carrier-protein] synthase (EC 2.3.1.300). Genes: fabH (SAMN04488569_1001160, A0A1I3UWU9)
  malonyl-[ACP] + acetyl-CoA + H(+) = 3-oxobutanoyl-[ACP] + CO2 + CoA [RHEA:12080]
  2-methylpropanoyl-CoA + malonyl-[ACP] + H(+) = 4-methyl-3-oxopentanoyl-[ACP] + CO2 + CoA [RHEA:42268]
  3-methylbutanoyl-CoA + malonyl-[ACP] + H(+) = 5-methyl-3-oxohexanoyl-[ACP] + CO2 + CoA [RHEA:42272]
  (2S)-2-methylbutanoyl-CoA + malonyl-[ACP] + H(+) = (4S)-4-methyl-3-oxohexanoyl-[ACP] + CO2 + CoA [RHEA:42276]
Member: 3-oxoacyl-[acyl-carrier-protein] reductase (EC 1.1.1.100). Genes: SAMN04488569_1001156 (A0A1I3UVV6)
  a (3R)-hydroxyacyl-[ACP] + NADP(+) = a 3-oxoacyl-[ACP] + NADPH + H(+) [RHEA:17397]
Member: beta-ketoacyl-[acyl-carrier-protein] synthase I (EC 2.3.1.41); beta-ketoacyl-[acyl-carrier-protein] synthase II (EC 2.3.1.179). Genes: SAMN04488569_1001155 (A0A1I3UVL6)
  a fatty acyl-[ACP] + malonyl-[ACP] + H(+) = a 3-oxoacyl-[ACP] + holo-[ACP] + CO2 [RHEA:22836]
  (9Z)-hexadecenoyl-[ACP] + malonyl-[ACP] + H(+) = 3-oxo-(11Z)-octadecenoyl-[ACP] + holo-[ACP] + CO2 [RHEA:55040]
Other members. Genes: SAMN04488569_1001154 (A0A1I3UV83), acpP (SAMN04488569_1001159, A0A1I3UW53), acpP (SAMN04488569_100439, A0A1I3VN39)

Pathway: fatty acid biosynthesis (lipid metabolism) in Marinilactibacillus piezotolerans.
